Autophagy - animal - Anas acuta (northern pintail)
KEGG pathway aacu04140
Organism: Anas acuta (northern pintail) (Eukaryotes > Animals > Birds > Anseriformes)
Derived from the reference map by orthology, which does not show that the pathway is active here.
Only part of this genome's gene assignments is listed here.
Class: Cellular Processes > Transport and catabolism

[Interactions and regulation (reference wiring, genes placed by orthology)]
  The complex of IGF1R + INS activates IRS1/IRS2/IRS4.
  The complex of IGF1R + INS indirectly activates HRAS group (HRAS, KRAS, NRAS, MRAS, RRAS2).
  IRS1/IRS2/IRS4 activates PIK3CD group (PIK3CD, PIK3CB, PIK3CA, PIK3R2, PIK3R1, PIK3R3).
  PIK3CD group activates Phosphatidylinositol-3,4,5-trisphosphate by phosphorylation.
  Phosphatidylinositol-3,4,5-trisphosphate activates PDPK1.
  PDPK1 activates AKT3/AKT1 by phosphorylation.
  AKT3/AKT1 inhibits the complex of TSC2 + TSC1 by phosphorylation.
  The complex of TSC2 + TSC1 inhibits RHEB.
  RHEB activates the complex of RPTOR + DEPTOR/137865620 [DEPTOR] + MTOR + MLST8.
  The complex of RPTOR + DEPTOR/137865620 [DEPTOR] + MTOR + MLST8 activates IGBP1 and RPS6KB1/RPS6KB2.
  The complex of RPTOR + DEPTOR/137865620 [DEPTOR] + MTOR + MLST8 inhibits ULK1/ULK2 and ATG13 by phosphorylation.
  RPS6KB1/RPS6KB2 indirectly inhibits IRS1/IRS2/IRS4.
  IGBP1 activates PPP2CB/PPP2CA.
  PPP2CB/PPP2CA inhibits ULK1/ULK2 by dephosphorylation.
  ULK1/ULK2 activates ATG2B, RB1CC1, ATG13, BECN1 and SMCR8 by phosphorylation.
  ULK1/ULK2 activates ATG14.
  ULK1/ULK2 binds ATG101.
  ATG13 activates ATG9B/ATG9A, ATG14 and VMP1.
  ATG13 binds RB1CC1 and ATG101.
  RB1CC1 activates ATG16L1.
  VMP1 activates BECN1.
  BECN1 activates NRBF2 and PIK3C3.
  NRBF2 activates PIK3C3.
  PIK3C3 activates 1-Phosphatidyl-D-myo-inositol by phosphorylation.
  ATG14 activates NRBF2.
  ATG14 binds BECN1.
  ATG2B binds WIPI1/WIPI2/WDR45B.
  WIPI1/WIPI2/WDR45B activates ATG16L1.
  HRAS group indirectly activates PDPK1.
  HRAS group activates RAF1.
  RAF1 activates MAP2K1/MAP2K2 by phosphorylation.
  MAP2K1/MAP2K2 activates MAPK1 by phosphorylation.
  MAPK1 activates the complex of TSC2 + TSC1 by phosphorylation.
  PTEN inhibits Phosphatidylinositol-3,4,5-trisphosphate by dephosphorylation.
  DEPTOR/137865620 [DEPTOR] inhibits MTOR.
  The complex of TBK1 + TANK activates SMCR8 by phosphorylation.
  The complex of C9orf72 + WDR41 + SMCR8 activates RAB8A.
  RAB8A binds GDP.
  RAB8A binds GTP.
  RAB8A activates SQSTM1.
  RAB1A activates C9orf72.
  C9orf72 binds ULK1/ULK2, ATG13 and RB1CC1.
  HIF1A indirectly activates DDIT4 and BNIP3.
  BNIP3 inhibits RHEB and the complex of BCL2 + BCL2L1.
  The complex of BCL2 + BCL2L1 inhibits BECN1.
  DDIT4 activates the complex of TSC2 + TSC1.
  PRKCD activates MAPK10/MAPK8/MAPK9.
  MAPK10/MAPK8/MAPK9 inhibits the complex of BCL2 + BCL2L1 by phosphorylation.
  The complex of 137863671 [RRAGA_B] + RRAGC/RRAGD activates the complex of RPTOR + DEPTOR/137865620 [DEPTOR] + MTOR + MLST8.
  MLST8 binds MTOR.
  STK11 activates PRKAA1/PRKAA2 by phosphorylation.
  PRKAA1/PRKAA2 activates the complex of TSC2 + TSC1 by phosphorylation.
  PRKAA1/PRKAA2 inhibits RPTOR by phosphorylation.
  RPTOR binds MTOR.
  CAMKK2 activates PRKAA1/PRKAA2 by phosphorylation.
  MAP3K7 activates PRKAA1/PRKAA2 by phosphorylation.
  PRKACB inhibits PRKAA1/PRKAA2, ULK1/ULK2, ATG13 and GABARAPL1 group (GABARAPL1, GABARAPL2, MAP1LC3C, MAP1LC3B, MAP1LC3A, 137846417 [MAP1LC]) by phosphorylation.
  ITPR1 inhibits BECN1.
  TRAF6 activates ULK1/ULK2 by ubiquitination.
  TP53INP2 activates VMP1 and GABARAPL1 group.
  STX17 activates ATG14.
  SUPT20H activates ATG9B/ATG9A.
  SH3GLB1 activates UVRAG and ATG9B/ATG9A.
  UVRAG indirectly inhibits ATG14.
  UVRAG activates RUBCN and BECN1.
  RUBCN indirectly inhibits PIK3C3.
  ERN1/ERN2 indirectly activates MAPK10/MAPK8/MAPK9.
  EIF2AK3 phosphorylates EIF2S1.
  DAPK3 group (DAPK3, DAPK1, DAPK2, 137845502 [DAPK]) activates BECN1 by phosphorylation.
  HMGB1 activates BECN1.
  PIK3R4 activates PIK3C3.
  MTMR3/MTMR4 inhibits 1-Phosphatidyl-1D-myo-inositol 3-phosphate by dephosphorylation.
  1-Phosphatidyl-1D-myo-inositol 3-phosphate activates WIPI1/WIPI2/WDR45B and ZFYVE1.
  MTMR14 inhibits 1-Phosphatidyl-1D-myo-inositol 3-phosphate by dephosphorylation.
  ATG7 activates ATG12 and GABARAPL1 group.
  ATG12 binds ATG5.
  ATG10 activates ATG12.
  ATG16L1 binds the complex of ATG5 + ATG12.
  RAB33B activates ATG16L1.
  The complex of ATG12 + ATG5 + ATG16L1 activates ATG3.
  The complex of ATG12 + ATG5 + ATG16L1 indirectly activates GABARAPL1 group.
  ATG3 activates GABARAPL1 group.
  PRKCQ indirectly activates GABARAPL1 group.
  137849011 [ATG4]/137859949 [ATG4]/137863462 [ATG4] activates GABARAPL1 group.
  CFLAR inhibits ATG3.
  Phosphatidylethanolamine binds GABARAPL1 group.
  GABARAPL1 group binds SQSTM1 group (SQSTM1, NBR1, OPTN, CALCOCO2, TAX1BP1, WDFY3).
  SQSTM1 group binds UBA52 group (UBA52, RPS27A, UBC, UBB).
  STX17 binds SNAP29.
  SNAP29 binds VAMP8.
  YKT6 binds SNAP29.
  SNAP29 binds STX7.
  GABARAPL1 group binds PLEKHM1, VPS11 group (VPS11, VPS16, VPS18, VPS33A, VPS39, VPS41), BIRC6 and GORASP1/GORASP2.
  GORASP1/GORASP2 binds LAMP1/LAMP2.
  VPS11 group binds RAB7A/RAB7B.
  PLEKHM1 binds RAB7A/RAB7B.

[Genes]
  PIK3C3 (137847909): phosphatidylinositol 3-kinase [K00914; EC 2.7.1.137]
  PIK3CD (137843382): phosphatidylinositol-4,5-bisphosphate 3-kinase catalytic subunit alpha/beta/delta [K00922; EC 2.7.1.153]
  PIK3CB (137860848): phosphatidylinositol-4,5-bisphosphate 3-kinase catalytic subunit alpha/beta/delta [K00922; EC 2.7.1.153]
  PIK3CA (137861453): phosphatidylinositol-4,5-bisphosphate 3-kinase catalytic subunit alpha/beta/delta [K00922; EC 2.7.1.153]
  PTEN (137859154): phosphatidylinositol-3,4,5-trisphosphate 3-phosphatase and dual-specificity protein phosphatase PTEN [K01110; EC 3.1.3.16, 3.1.3.48, 3.1.3.67]
  CTSB (137854912): cathepsin B [K01363; EC 3.4.22.1]
  137845102: cathepsin L [K01365; EC 3.4.22.15]
  CTSL (137847915): cathepsin L [K01365; EC 3.4.22.15]
  CTSD (137857198): cathepsin D [K01379; EC 3.4.23.5]
  BCL2 (137850650): apoptosis regulator Bcl-2 [K02161]
  PIK3R2 (137844746): phosphoinositide-3-kinase regulatory subunit alpha/beta/delta [K02649]
  PIK3R1 (137847707): phosphoinositide-3-kinase regulatory subunit alpha/beta/delta [K02649]
  PIK3R3 (137860516): phosphoinositide-3-kinase regulatory subunit alpha/beta/delta [K02649]
  HRAS (137857671): GTPase HRas [K02833]
  UBA52 (137844929): ubiquitin-large subunit ribosomal protein L40e [K02927]
  RPS27A (137853199): ubiquitin-small subunit ribosomal protein S27Ae [K02977]
  TRAF6 (137857755): TNF receptor-associated factor 6 [K03175; EC 2.3.2.27]
  EIF2S1 (137857554): translation initiation factor 2 subunit 1 [K03237]
  PRKACB (137860561): protein kinase A [K04345; EC 2.7.11.11]
  RAF1 (137862488): RAF proto-oncogene serine/threonine-protein kinase [K04366; EC 2.7.11.1]
  MAP2K1 (137863371): mitogen-activated protein kinase kinase 1 [K04368; EC 2.7.12.2]
  MAP2K2 (137844890): mitogen-activated protein kinase kinase 2 [K04369; EC 2.7.12.2]
  MAPK1 (137841209): mitogen-activated protein kinase 1/3 [K04371; EC 2.7.11.24]
  PPP2CB (137856301): serine/threonine-protein phosphatase 2A catalytic subunit [K04382; EC 3.1.3.16]
  PPP2CA (137864041): serine/threonine-protein phosphatase 2A catalytic subunit [K04382; EC 3.1.3.16]
  MAP3K7 (137854480): mitogen-activated protein kinase kinase kinase 7 [K04427; EC 2.7.11.25]
  MAPK10 (137855884): mitogen-activated protein kinase 8/9/10 (c-Jun N-terminal kinase) [K04440; EC 2.7.11.24]
  MAPK8 (137859146): mitogen-activated protein kinase 8/9/10 (c-Jun N-terminal kinase) [K04440; EC 2.7.11.24]
  MAPK9 (137864023): mitogen-activated protein kinase 8/9/10 (c-Jun N-terminal kinase) [K04440; EC 2.7.11.24]
  AKT3 (137853686): RAC serine/threonine-protein kinase [K04456; EC 2.7.11.1]
  AKT1 (137856824): RAC serine/threonine-protein kinase [K04456; EC 2.7.11.1]
  INS (137858173): insulin [K04526]
  BCL2L1 (137865184): Bcl-2-like 1 (apoptosis regulator Bcl-X) [K04570]
  RPS6KB1 (137842364): ribosomal protein S6 kinase beta [K04688; EC 2.7.11.1]
  RPS6KB2 (137857288): ribosomal protein S6 kinase beta [K04688; EC 2.7.11.1]
  CFLAR (137858641): CASP8 and FADD-like apoptosis regulator [K04724]
  ITPR1 (137862730): inositol 1,4,5-triphosphate receptor type 1 [K04958]
  IGF1R (137863005): insulin-like growth factor 1 receptor [K05087; EC 2.7.10.1]
  TBK1 (137849560): TANK-binding kinase 1 [K05410; EC 2.7.11.10]
  PRKCD (137862593): novel protein kinase C delta type [K06068; EC 2.7.11.13]
  PDPK1 (137865034): 3-phosphoinositide dependent protein kinase-1 [K06276; EC 2.7.11.1]
  LAMP1 (137854975): lysosomal-associated membrane protein 1/2 [K06528]
  LAMP2 (137863825): lysosomal-associated membrane protein 1/2 [K06528]
  IRS2 (137854772): insulin receptor substrate 2 [K07187]
  IRS4 (137863726): insulin receptor substrate 2 [K07187]
  PRKAA1 (137847886): 5'-AMP-activated protein kinase, catalytic alpha subunit [K07198; EC 2.7.11.31]
  PRKAA2 (137860621): 5'-AMP-activated protein kinase, catalytic alpha subunit [K07198; EC 2.7.11.31]
  MTOR (137843499): serine/threonine-protein kinase mTOR [K07203; EC 2.7.11.1]
  RPTOR (137841611): regulatory associated protein of mTOR [K07204]
  TSC1 (137842597): tuberous sclerosis 1 [K07206]
  TSC2 (137864619): tuberous sclerosis 2 [K07207]
  RHEB (137852092): Ras homolog enriched in brain [K07208]
  STK11 (137844790): serine/threonine-protein kinase 11 [K07298; EC 2.7.11.1]
  CAMKK2 (137841246): calcium/calmodulin-dependent protein kinase kinase 2 [K07359; EC 2.7.11.17]
  KRAS (137842080): GTPase KRas [K07827]
  NRAS (137843978): GTPase NRas [K07828]
  RRAS2 (137857964): Ras-related protein R-Ras2 [K07830]
  MRAS (137858948): Ras-related protein M-Ras [K07831]
  RAB1A (137853346): Ras-related protein Rab-1A [K07874]
  RAB7A (137862326): Ras-related protein Rab-7A [K07897; EC 3.6.5.2]
  RAB7B (137844045): Ras-related protein Rab-7B [K07898]
  RAB8A (137845062): Ras-related protein Rab-8A [K07901]
  RAB33B (137855999): Ras-related protein Rab-33B [K07920]
  MLST8 (137865148): target of rapamycin complex subunit LST8 [K08266]
  HIF1A (137856773): hypoxia-inducible factor 1 alpha [K08268]
  ULK2 (137842060): serine/threonine-protein kinase ULK2 [K08269; EC 2.7.11.1]
  DDIT4 (137859387): DNA-damage-inducible transcript 4 [K08270]
  ATG13 (137857391): autophagy-related protein 13 [K08331]
  PIK3R4 (137852619): phosphoinositide-3-kinase, regulatory subunit 4 [K08333; EC 2.7.11.1]
  BECN1 (137844425): beclin [K08334]
  ATG12 (137847627): ubiquitin-like protein ATG12 [K08336]
  ATG7 (137862239): ubiquitin-like modifier-activating enzyme ATG7 [K08337]
  ATG5 (137854430): autophagy-related protein 5 [K08339]
  GABARAPL1 (137841200): GABA(A) receptor-associated protein [K08341]
  GABARAPL2 (137861816): GABA(A) receptor-associated protein [K08341]
  137849011: cysteine protease ATG4A-like [K08342; EC 3.4.22.-]
  137859949: cysteine protease ATG4A-like [K08342; EC 3.4.22.-]
  137863462: cysteine protease ATG4A isoform X1 [K08342; EC 3.4.22.-]
  ATG3 (137863474): ubiquitin-like-conjugating enzyme ATG3 [K08343]
  STX7 (137854239): syntaxin 7 [K08488]
  STX17 (137850833): syntaxin 17 [K08491]
  SNAP29 (137841482): synaptosomal-associated protein 29 [K08509]
  VAMP8 (137845324): vesicle-associated membrane protein 8 [K08512]
  YKT6 (137845238): synaptobrevin homolog YKT6 [K08516]
  UBC (137842340): ubiquitin B/C [K08770]
  UBB (137865814): ubiquitin B/C [K08770]
  DAPK3 (137845012): death-associated protein kinase [K08803; EC 2.7.11.1]
  137845502: death-associated protein kinase [K08803; EC 2.7.11.1]
  DAPK1 (137847726): death-associated protein kinase [K08803; EC 2.7.11.1]
  DAPK2 (137862936): death-associated protein kinase [K08803; EC 2.7.11.1]
  ERN1 (137841756): serine/threonine-protein kinase/endoribonuclease IRE1 [K08852; EC 2.7.11.1, 3.1.26.-]
  ERN2 (137865152): serine/threonine-protein kinase/endoribonuclease IRE1 [K08852; EC 2.7.11.1, 3.1.26.-]
  EIF2AK3 (137855448): eukaryotic translation initiation factor 2-alpha kinase 3 [K08860; EC 2.7.11.1]
  137846417: microtubule-associated protein 1 light chain [K10435]
  MAP1LC3C (137853677): microtubule-associated protein 1 light chain [K10435]
  MAP1LC3B (137862113): microtubule-associated protein 1 light chain [K10435]
  MAP1LC3A (137865682): microtubule-associated protein 1 light chain [K10435]
  BIRC6 (137853740): baculoviral IAP repeat-containing protein 6 (apollon) [K10586; EC 2.3.2.23]
  HMGB1 (137851422): high mobility group protein B1 [K10802]
  SH3GLB1 (137860046): endophilin-B1 [K11248]
  TANK (137859039): TRAF family member-associated NF-kappa-B activator [K12650]
  SQSTM1 (137864181): sequestosome 1 [K14381]
  BNIP3 (137859842): BCL2/adenovirus E1B 19 kDa protein-interacting protein 3 [K15464]
  IRS1 (137860877): insulin receptor substrate 1 [K16172]
  137863671: Ras-related GTP-binding protein A/B [K16185]
  RRAGC (137843172): Ras-related GTP-binding protein C/D [K16186]
  RRAGD (137854494): Ras-related GTP-binding protein C/D [K16186]
  RB1CC1 (137851007): RB1-inducible coiled-coil protein 1 [K17589]
  ZFYVE1 (137857489): zinc finger FYVE domain-containing protein 1 [K17603]
  IGBP1 (137863698): immunoglobulin-binding protein 1 [K17606]
  ATG10 (137848003): ubiquitin-like-conjugating enzyme ATG10 [K17888]
  ATG14 (137856711): beclin 1-associated autophagy-related key regulator [K17889]
  ATG16L1 (137860890): autophagy-related protein 16-1 [K17890]
  ATG2B (137856930): autophagy-related protein 2 [K17906]
  ATG9B (137851938): autophagy-related protein 9 [K17907]
  ATG9A (137858879): autophagy-related protein 9 [K17907]
  WIPI1 (137841936): autophagy-related protein 18 [K17908]
  WIPI2 (137864611): autophagy-related protein 18 [K17908]
  NBR1 (137844414): next to BRCA1 gene 1 protein [K17987]
  PRKCQ (137849922): novel protein kinase C theta type [K18052; EC 2.7.11.13]
  MTMR3 (137841331): myotubularin-related protein 3/4 [K18082; EC 3.1.3.48, 3.1.3.64, 3.1.3.95]
  MTMR4 (137842402): myotubularin-related protein 3/4 [K18082; EC 3.1.3.48, 3.1.3.64, 3.1.3.95]
  MTMR14 (137862333): myotubularin-related protein 14 [K18086; EC 3.1.3.64, 3.1.3.95]
  RUBCN (137861324): run domain Beclin-1 interacting and cysteine-rich containing protein [K19330]
  ATG101 (137845988): autophagy-related protein 101 [K19730]
  OPTN (137849892): optineurin [K19946]
  VPS11 (137843636): vacuolar protein sorting-associated protein 11 [K20179]
  VPS16 (137855364): vacuolar protein sorting-associated protein 16 [K20180]
  VPS18 (137857420): vacuolar protein sorting-associated protein 18 [K20181]
  VPS33A (137841338): vacuolar protein sorting-associated protein 33A [K20182]
  VPS39 (137857462): Vam6/Vps39-like protein vacuolar protein sorting-associated protein 39 [K20183]
  VPS41 (137852804): vacuolar protein sorting-associated protein 41 [K20184]
  DEPTOR (137851432): DEP domain-containing mTOR-interacting protein [K20402]
  137865620: DEP domain-containing mTOR-interacting protein [K20402]
  SUPT20H (137852030): transcription factor SPT20 homolog [K21245]
  NRBF2 (137859735): nuclear receptor-binding factor 2 [K21246]
  TP53INP2 (137865518): tumor protein p53-inducible nuclear protein 2 [K21247]
  VMP1 (137842366): vacuole membrane protein 1 [K21248]
  UVRAG (137861225): UV radiation resistance-associated gene protein [K21249]
  TAX1BP1 (137852492): Tax1-binding protein 1 [K21347]
  CALCOCO2 (137844401): calcium-binding and coiled-coil domain-containing protein 2 [K21348]
  ULK1 (137841469): serine/threonine-protein kinase ULK1 [K21357; EC 2.7.11.1]
  WDFY3 (137856566): WD repeat and FYVE domain-containing protein 3 [K22262]
  WDR45B (137841861): WD repeat-containing protein 45 [K22991]
  PLEKHM1 (137844506): pleckstrin homology domain-containing family M member 1 [K23282]
  C9orf72 (137847922): guanine nucleotide exchange protein C9orf72 [K23609]
  WDR41 (137847863): WD repeat-containing protein 41 [K23610]
  SMCR8 (137864963): guanine nucleotide exchange protein SMCR8 [K23611]
  GORASP1 (137852074): Golgi reassembly-stacking protein [K26797]
  GORASP2 (137858233): Golgi reassembly-stacking protein [K26797]
